UDP-alpha-D-glucuronate biosynthesis in Pollutimonas thiosulfatoxidans

Class: Nucleotide-sugar biosynthesis. Proteins placed by automatic annotation (unreviewed entries).

Sub-pathway: UDP-alpha-D-glucuronate from UDP-alpha-D-glucose
Step 1 of 1: UDP-glucose 6-dehydrogenase (EC 1.1.1.22). Genes: CKA81_05400 (A0A410GAJ2)
  UDP-alpha-D-glucose + 2 NAD(+) + H2O = UDP-alpha-D-glucuronate + 2 NADH + 3 H(+) [RHEA:23596]
